L-tryptophan degradation via kynurenine pathway in Brevibacillus fortis

Class: Amino-acid degradation. Proteins placed by automatic annotation (unreviewed entries).

Sub-pathway: L-kynurenine from L-tryptophan
Step 1 of 2: tryptophan 2,3-dioxygenase (EC 1.13.11.11). Genes: kynA (C7R93_02520, A0A2P7VK17)
  L-tryptophan + O2 = N-formyl-L-kynurenine [RHEA:24536]
Step 2 of 2: arylformamidase (EC 3.5.1.9). Genes: kynB (C7R93_10350, A0A2P7VBJ9)
  N-formyl-L-kynurenine + H2O = L-kynurenine + formate + H(+) [RHEA:13009]
